Organism: Aquirufa rosea. Proteins placed by automatic annotation (unreviewed entries).

Sub-pathway: thiamine diphosphate from thiamine phosphate
Step 1 of 1: thiamine-phosphate kinase (EC 2.7.4.16). Genes: thiL (ESB04_09075, A0A4Q1BYK1)
  thiamine phosphate + ATP = thiamine diphosphate + ADP [RHEA:15913]

Pathway: thiamine diphosphate biosynthesis (cofactor biosynthesis) in Aquirufa rosea.
